Organism: Nocardioides jishulii. Proteins placed by automatic annotation (unreviewed entries).

Member: diacylglycerol O-acyltransferase (EC 2.3.1.20). Genes: FC770_10575 (A0A4U2YKX3), FC770_03510 (A0A4U2YRW0), FC770_03515 (A0A4U2YS13)
  an acyl-CoA + a 1,2-diacyl-sn-glycerol = a triacyl-sn-glycerol + CoA [RHEA:10868]

Pathway: triacylglycerol biosynthesis (glycerolipid metabolism) in Nocardioides jishulii.
